S-adenosyl-L-methionine biosynthesis in Chitinophaga ginsengisegetis

Class: Amino-acid biosynthesis. Proteins placed by automatic annotation (unreviewed entries).

Sub-pathway: S-adenosyl-L-methionine from L-methionine
Step 1 of 1: methionine adenosyltransferase (EC 2.5.1.6). Genes: metK (SAMN05660461_0060, A0A1T5N2G6)
  L-methionine + ATP + H2O = S-adenosyl-L-methionine + phosphate + diphosphate [RHEA:21080]
